# Solute transport > carrier-mediated transport > DMT superfamily > nucleobase cation transporter (UPS)

Organism: Cucumis sativus L.
Source: MapMan bin assignment (PLAZA 5.0)

Genes assigned to this bin (4):
- CsaV3_7G026170
- CsaV3_5G033290
- CsaV3_5G033310
- CsaV3_5G033300

Identifier: 24.2.1.2
Parent bin: Solute transport > carrier-mediated transport > DMT superfamily
